Lysine degradation - Flavobacterium humidisoli
KEGG pathway fhu00310
Organism: Flavobacterium humidisoli (Prokaryotes > Bacteria > Bacteroidota > Flavobacterium)
Derived from the reference map by orthology, which does not show that the pathway is active here.
Class: Metabolism > Amino acid metabolism

## Reactions
5-Oxopentanoate <=> Glutarate. 5-Oxopentanoate + NAD+ + H2O <=> Glutarate + NADH + H+ (R02401, EC 1.2.1.20). Catalysed by succinate-semialdehyde dehydrogenase / glutarate-semialdehyde dehydrogenase: M0M44_16455.
Glutaryl-CoA => Crotonoyl-CoA. Glutaryl-CoA + Electron-transferring flavoprotein <=> Crotonoyl-CoA + Reduced electron-transferring flavoprotein + CO2 (R02488, EC 1.3.8.6). Catalysed by glutaryl-CoA dehydrogenase: M0M44_06655.
Acetoacetyl-CoA => Acetyl-CoA. 2 Acetyl-CoA <=> CoA + Acetoacetyl-CoA (R00238, EC 2.3.1.9). Catalysed by acetyl-CoA C-acetyltransferase: M0M44_15635, M0M44_21400.
L-2-Aminoadipate 6-semialdehyde <=> L-2-Aminoadipate (R13037). Catalysed by L-aminoadipate-semialdehyde dehydrogenase: M0M44_06335.
[Dihydrolipoyllysine-residue succinyltransferase] S-glutaryldihydrolipoyllysine => Glutaryl-CoA. Glutaryl-CoA + Enzyme N6-(dihydrolipoyl)lysine <=> CoA + [Dihydrolipoyllysine-residue succinyltransferase] S-glutaryldihydrolipoyllysine (R02571, EC 2.3.1.61). Catalysed by 2-oxoglutarate dehydrogenase E2 component (dihydrolipoamide succinyltransferase): odhB (M0M44_06465), M0M44_23405.
Enzyme N6-(dihydrolipoyl)lysine => Enzyme N6-(lipoyl)lysine. Enzyme N6-(dihydrolipoyl)lysine + NAD+ <=> Enzyme N6-(lipoyl)lysine + NADH + H+ (R07618, EC 1.8.1.4). Catalysed by dihydrolipoyl dehydrogenase: lpdA (M0M44_12180), lpdA (M0M44_21715).
4-Trimethylammoniobutanal => 4-Trimethylammoniobutanoate. 4-Trimethylammoniobutanal + NAD+ + H2O <=> 4-Trimethylammoniobutanoate + NADH + H+ (R03283, EC 1.2.1.3). Catalysed by aldehyde dehydrogenase (NAD+): M0M44_08405, M0M44_21900.
